RNA polymerase - Diaphorobacter aerolatus
KEGG pathway daer03020
Organism: Diaphorobacter aerolatus (Prokaryotes > Bacteria > Betaproteobacteria > Diaphorobacter)
The steps and any description are KEGG's general ones. This genome's genes are matched to them by orthology.
Class: Genetic Information Processing > Transcription

Genes
rpoB (H9K75_15435): DNA-directed RNA polymerase subunit beta [K03043; EC 2.7.7.6]
rpoC (H9K75_15440): DNA-directed RNA polymerase subunit beta' [K03046; EC 2.7.7.6]
rpoA (H9K75_09925): DNA-directed RNA polymerase subunit alpha [K03040; EC 2.7.7.6]
H9K75_18530: DNA-directed RNA polymerase subunit omega [K03060; EC 2.7.7.6]
